Pyrimidine degradation in Salinibacterium UTAS2018

Genome GCF_004118935.1 (Actinomycetota); 6 of 7 orthologous groups present.

- SsuD, Pyrimidine monooxygenase RutA (COG2141; EC 1.14.99.46): ESZ53_RS00330 (WP_129071012.1, 371 aa), ESZ53_RS01560 (WP_210403822.1, 330 aa), ESZ53_RS01840 (WP_129071276.1, 349 aa), ESZ53_RS01860 (WP_129071279.1, 460 aa), ESZ53_RS04635 (WP_129071753.1, 308 aa), ESZ53_RS04960 (WP_129071809.1, 260 aa), ESZ53_RS04975 (WP_129071812.1, 293 aa), ESZ53_RS05065 (WP_129071828.1, 337 aa), ESZ53_RS05085 (WP_129071831.1, 338 aa), ESZ53_RS08830 (WP_129072487.1, 338 aa), ESZ53_RS09005 (WP_129072519.1, 455 aa), ESZ53_RS09270 (WP_129072565.1, 745 aa), ESZ53_RS12700 (WP_129073162.1, 346 aa), ESZ53_RS13425 (WP_129073287.1, 345 aa)
  (1) uracil + FMNH2 + NADH + O2 = (Z)-3-ureidoacrylate + FMN + NAD(+) + H2O + H(+). (2) thymine + FMNH2 + NADH + O2 = (Z)-2-methylureidoacrylate + FMN + NAD(+) + H2O + H(+)
- PncA, Ureidoacrylate amidohydrolase (COG1335; EC 3.5.1.110): ESZ53_RS06585 (WP_129072098.1, 192 aa), ESZ53_RS12415 (WP_129073113.1, 194 aa)
  (1) (Z)-3-ureidoacrylate + H2O + H(+) = (Z)-3-aminoacrylate + NH4(+) + CO2. (2) (Z)-2-methylureidoacrylate + H2O + H(+) = (Z)-2-methylaminoacrylate + NH4(+) + CO2
- RidA, Enamine deaminase RidA (COG0251; EC 3.5.99.10): ESZ53_RS01550 (WP_129071228.1, 131 aa), ESZ53_RS12300 (WP_129073093.1, 153 aa)
  (1) 2-iminobutanoate + H2O = 2-oxobutanoate + NH4(+). (2) 2-iminopropanoate + H2O = pyruvate + NH4(+)
- NfnB, Malonic semialdehyde reductase (COG0778; EC 1.1.1.298): ESZ53_RS04855 (WP_246837389.1, 258 aa), ESZ53_RS13405 (WP_129073283.1, 194 aa)
  3-hydroxypropanoate + NADP(+) = 3-oxopropanoate + NADPH + H(+)
- YdfG, 3-hydroxy acid dehydrogenase (COG4221; 1.1.1.298;EC 1.1.1.381): ESZ53_RS01045 (WP_129071138.1, 257 aa)
  3-hydroxypropanoate + NADP(+) = 3-oxopropanoate + NADPH + H(+); L-allo-threonine + NADP(+) = aminoacetone + CO2 + NADPH
- RutF, NADH-flavin reductase (COG1853; EC 1.5.1.42): ESZ53_RS01855 (WP_129071278.1, 194 aa), ESZ53_RS02085 (WP_129071319.1, 172 aa), ESZ53_RS08995 (WP_129072517.1, 164 aa)
  FMNH2 + NAD(+) = FMN + NADH + 2 H(+)
Not found in this genome: UraA (COG2233)
